MapMan bin: Protein biosynthesis > ribosome biogenesis > large ribosomal subunit (LSU) > LSU processome > pre-60S ribosomal subunit nuclear export > NOC export complexes
Species: Brassica napus
Database: MapMan bin assignment (PLAZA 5.0)
Identifier: 17.1.2.2.2.1
Parent bin: Protein biosynthesis > ribosome biogenesis > large ribosomal subunit (LSU) > LSU processome > pre-60S ribosomal subunit nuclear export
Child terms with annotated genes: Protein biosynthesis > ribosome biogenesis > large ribosomal subunit (LSU) > LSU processome > pre-60S ribosomal subunit nuclear export > NOC export complexes > component NOC1/SWA2 (2); Protein biosynthesis > ribosome biogenesis > large ribosomal subunit (LSU) > LSU processome > pre-60S ribosomal subunit nuclear export > NOC export complexes > component NOC2 (8); Protein biosynthesis > ribosome biogenesis > large ribosomal subunit (LSU) > LSU processome > pre-60S ribosomal subunit nuclear export > NOC export complexes > component NOC3 (2)

Protein biosynthesis > ribosome biogenesis > large ribosomal subunit (LSU) > LSU processome > pre-60S ribosomal subunit nuclear export > NOC export complexes > component NOC1/SWA2 (2):
A07p38620 C06p46800

Protein biosynthesis > ribosome biogenesis > large ribosomal subunit (LSU) > LSU processome > pre-60S ribosomal subunit nuclear export > NOC export complexes > component NOC2 (8):
A04p04430, A07p02490, A09p48510, C03p59050, C04p36860, C05p45100, C07p04660, C08p30800

Protein biosynthesis > ribosome biogenesis > large ribosomal subunit (LSU) > LSU processome > pre-60S ribosomal subunit nuclear export > NOC export complexes > component NOC3 (2):
- C06p53020
- A07p44270
